Organism: Homo sapiens

Predicted complexes listed under this subunit:
- TRIM16, TRIM16L, [this subunit] [hu.MAP2]

Subunit: CCDC158